Organism: Utricularia gibba
Source: MapMan bin assignment (PLAZA 5.0)

Genes assigned to this bin (2):
- unitig_22.g5344
- unitig_8.g3787

MapMan bin: RNA biosynthesis > RNA polymerase II-dependent transcription > transcription initiation > TFIIe basal transcription factor heterodimer > subunit beta
Identifier: 15.3.3.3.2
Parent bin: RNA biosynthesis > RNA polymerase II-dependent transcription > transcription initiation > TFIIe basal transcription factor heterodimer
